A KEGG organism pathway
Organism: Lelliottia sp. WB101 (Prokaryotes > Bacteria > Enterobacteria > Lelliottia)
The steps and any description are KEGG's general ones. This genome's genes are matched to them by orthology.

[Reactions]
- 4-Methylcatechol => 3-Methyl-cis,cis-hexadienedioate. 4-Methylcatechol + Oxygen <=> 3-Methyl-cis,cis-hexadienedioate (R05299, EC 1.13.11.1). Catalysed by catechol 1,2-dioxygenase: catA (DAI21_14220).
- 3-Methyl-cis,cis-hexadienedioate => 4-Methylmuconolactone. 4-Methylmuconolactone <=> 3-Methyl-cis,cis-hexadienedioate (R05300, EC 5.5.1.1). Catalysed by muconate cycloisomerase: DAI21_14210.
- 3-Methyl-cis,cis-hexadienedioate <=> 3-Methylmuconolactone (R09229, EC 5.5.1.1). Catalysed by muconate cycloisomerase: DAI21_14210.
- 3-Chloro-2-methyldienelactone => 3-Chloro-2-methylmaleylacetate. 3-Chloro-2-methyldienelactone + H2O <=> 3-Chloro-2-methylmaleylacetate (R09220, EC 3.1.1.45). Catalysed by carboxymethylenebutenolidase: DAI21_05440, DAI21_08320.
- 2-Chloro-5-methyl-cis-dienelactone => 2-Chloro-5-methylmaleylacetate. 2-Chloro-5-methyl-cis-dienelactone + H2O <=> 2-Chloro-5-methylmaleylacetate (R09222, EC 3.1.1.45). Catalysed by carboxymethylenebutenolidase: DAI21_05440, DAI21_08320.

The pathway described above: Toluene degradation - Lelliottia sp. WB101
KEGG pathway lew00623
Class: Metabolism > Xenobiotics biodegradation and metabolism
